Pyridoxine 5'-phosphate biosynthesis in Xenorhabdus stockiae

Class: Cofactor biosynthesis. Proteins placed by automatic annotation (unreviewed entries).

Sub-pathway: pyridoxine 5'-phosphate from D-erythrose 4-phosphate
Step 1 of 5: erythrose-4-phosphate dehydrogenase (EC 1.2.1.72). Genes: epd (Xsto_02520, A0A2D0KN94)
  D-erythrose 4-phosphate + NAD(+) + H2O = 4-phospho-D-erythronate + NADH + 2 H(+) [RHEA:12056]
Step 2 of 5: 4-phosphoerythronate dehydrogenase (EC 1.1.1.290). Genes: pdxB (Xsto_00116, A0A2D0KWL3)
  4-phospho-D-erythronate + NAD(+) = (R)-3-hydroxy-2-oxo-4-phosphooxybutanoate + NADH + H(+) [RHEA:18829]
Step 3 of 5: phosphoserine transaminase (EC 2.6.1.52). Genes: serC (Xsto_00546, A0A2D0KV11)
  4-(phosphooxy)-L-threonine + 2-oxoglutarate = (R)-3-hydroxy-2-oxo-4-phosphooxybutanoate + L-glutamate [RHEA:16573]
  O-phospho-L-serine + 2-oxoglutarate = 3-phosphooxypyruvate + L-glutamate [RHEA:14329]
Step 4 of 5: 4-hydroxythreonine-4-phosphate dehydrogenase (EC 1.1.1.262). Genes: pdxA (Xsto_01147, A0A2D0KT83)
  4-(phosphooxy)-L-threonine + NAD(+) = 3-amino-2-oxopropyl phosphate + CO2 + NADH [RHEA:32275]
Step 5 of 5: pyridoxine 5'-phosphate synthase (EC 2.6.99.2). Genes: pdxJ (Xsto_02914, A0A2D0KM47)
  3-amino-2-oxopropyl phosphate + 1-deoxy-D-xylulose 5-phosphate = pyridoxine 5'-phosphate + phosphate + 2 H2O + H(+) [RHEA:15265]
